# ABC transporters - Corynebacterium minutissimum
KEGG pathway cmin02010
Organism: Corynebacterium minutissimum (Prokaryotes > Bacteria > Actinomycetota > Corynebacterium)
The steps and any description are KEGG's general ones. This genome's genes are matched to them by orthology.
Class: Environmental Information Processing > Membrane transport

The ATP-binding cassette (ABC) transporters form one of the largest known protein families, and are widespread in bacteria, archaea, and eukaryotes. They couple ATP hydrolysis to active transport of a wide variety of substrates such as ions, sugars, lipids, sterols, peptides, proteins, and drugs. The structure of a prokaryotic ABC transporter usually consists of three components; typically two integral membrane proteins each having six transmembrane segments, two peripheral proteins that bind and hydrolyze ATP, and a periplasmic (or lipoprotein) substrate-binding protein. Many of the genes for the three components form operons as in fact observed in many bacterial and archaeal genomes. On the other hand, in a typical eukaryotic ABC transporter, the membrane spanning protein and the ATP-binding protein are fused, forming a multi-domain protein with the membrane-spanning domain (MSD) and the nucleotide-binding domain (NBD).

## Interactions and regulation (reference wiring, genes placed by orthology)
* Orthophosphate is linked to the complex of pstB + pstA + pstC + pstS (relation type not given).
* Orthophosphoric monoester is linked to the complex of PctB + PctC/PctD + PctA (relation type not given).
* Lipopolysaccharide is linked to the complex of tagH_2 + NCTC10288_02436 [wzm] (relation type not given).
* Teichoic acid is linked to tagH_1 (relation type not given).
* Hemine is linked to the complex of macB_1 + NCTC10288_00105 [hrtB] (relation type not given).
* Fe3+ is linked to the complex of potA_1/potA_2 + cysW_1/cysW_3 + NCTC10288_00829 [afuA]/NCTC10288_01820 [afuA] (relation type not given).
* Molybdate is linked to the complex of molB_2 + molA (relation type not given).
* L-Glutamate is linked to the complex of gluA + gluD + gluC + gluB (relation type not given).
* Maltose/Maltodextrin is linked to ugpC_2/ugpC_3 (relation type not given).
* Betaine/Choline/L-Proline is linked to the complex of proV + proW + proX1 (relation type not given).
* Galactose oligosaccharide/Cyclomaltodextrin/Maltodextrin is linked to ugpC_2/ugpC_3 (relation type not given).
* Melibiose/Raffinose/Isomaltotriose is linked to ugpC_2/ugpC_3 (relation type not given).
* Mannitol/D-Sorbitol is linked to ugpC_2/ugpC_3 (relation type not given).
* D-Methionine is linked to the complex of metN_2 + metI + metQ (relation type not given).
* Sucrose/Maltose/alpha,alpha-Trehalose is linked to ugpC_2/ugpC_3 (relation type not given).
* Oligopeptide is linked to the complex of dppD + dppC + dppB + mppA_1 group (mppA_1, oppA, mppA_2, dppA) (relation type not given).
* alpha,alpha-Trehalose/Maltose is linked to the complex of ycjP_3 + ycjO + NCTC10288_01980 [thuE] (relation type not given).
* Cellobiose is linked to ugpC_2/ugpC_3 (relation type not given).
* alpha-1,5-L-Arabinobiose/alpha-1,5-L-Arabinotriose/alpha-1,5-L-Arabinotetraose is linked to ugpC_2/ugpC_3 (relation type not given).
* Chitobiose is linked to ugpC_2/ugpC_3 (relation type not given).
* Coelichelin/Fe-enterobactin is linked to fecS (relation type not given).
* D-Glucose/D-Mannose is linked to ugpC_2/ugpC_3 (relation type not given).
* Zinc cation/Manganese/Fe2+ is linked to the complex of mntB_2 + mntC + mntO + mntA (relation type not given).
* Biotin is linked to the complex of bioN + bioM + bioY (relation type not given).
* Biotin is linked to the complex of ykoC + bioY (relation type not given).
* sn-Glycerol 3-phosphate is linked to the complex of ugpC_1 + ycjP_1 + ugpA + yesO (relation type not given).

## Genes
* molA (NCTC10288_01485): molybdate binding protein [K02020]
* molB_2 (NCTC10288_01486): molybdenum ABC transport system [K02017, K02018; EC 7.3.2.5]
* NCTC10288_00829: ABC transporter substrate-binding protein [K02012]
* NCTC10288_01820: ABC-type transporter periplasmic component [K02012]
* cysW_1 (NCTC10288_00828): ABC transporter permease [K02011]
* cysW_3 (NCTC10288_01819): ABC transporter permease [K02011]
* potA_1 (NCTC10288_00830): ABC transporter ATP-binding protein [K02010; EC 7.2.2.7]
* potA_2 (NCTC10288_01818): ABC transporter ATP-binding protein [K02010; EC 7.2.2.7]
* proX1 (NCTC10288_01912): glycine betaine-binding periplasmic protein [K02002]
* proW (NCTC10288_01911): glycine/betaine ABC transporter permease [K02001]
* proV (NCTC10288_01910): glycine/betaine ABC transporter ATP-binding protein [K02000; EC 7.6.2.9]
* ugpC_2 (NCTC10288_01247): ABC transporter ATP-binding protein [K10112; EC 7.5.2.-]
* ugpC_3 (NCTC10288_01979): ABC transporter ATP-binding protein [K10112; EC 7.5.2.-]
* NCTC10288_01980: arabinose-binding protein [K10236]
* ycjO (NCTC10288_01981): maltose transport system permease [K10237]
* ycjP_3 (NCTC10288_01982): ABC transporter system, permease [K10238]
* yesO (NCTC10288_01234): glycerol-3-phosphate-binding periplasmic protein [K05813]
* ugpA (NCTC10288_01232): ABC transporter permease [K05814]
* ycjP_1 (NCTC10288_01233): ABC transporter permease [K05815]
* ugpC_1 (NCTC10288_01235): ABC transporter ATP-binding protein [K05816; EC 7.6.2.10]
* pstS (NCTC10288_00414): phosphate ABC transport system, solute-binding protein [K02040]
* pstC (NCTC10288_00415): phosphate ABC transporter permease [K02037]
* pstA (NCTC10288_00416): phosphate ABC transporter permease [K02038]
* pstB (NCTC10288_00417): phosphate transporter ATP-binding protein [K02036; EC 7.3.2.1]
* PctA (NCTC10288_01593): ABC-type transporter, periplasmic component [K02044]
* PctC (NCTC10288_01595): ABC-type transporter, permease component [K02042]
* PctD (NCTC10288_01596): ABC-type transporter, permease component [K02042]
* PctB (NCTC10288_01594): ABC-type transporter, ATPase component [K02041; EC 7.3.2.2]
* gluB (NCTC10288_00983): glutamate ABC transport system, solute-binding protein [K10005]
* gluC (NCTC10288_00982): glutamate ABC transport system, permease [K10006]
* gluD (NCTC10288_00981): glutamate ABC transport system, permease [K10007]
* gluA (NCTC10288_00984): glutamate ABC transport system, ATP-binding protein [K10008; EC 7.4.2.1]
* metQ (NCTC10288_02050): methionine ABC transport system, solute-binding protein [K02073]
* metI (NCTC10288_02052): methionine ABC transport system, permease [K02072]
* metN_2 (NCTC10288_02051): methionine ABC transport system, ATP-binding protein [K02071]
* mppA_1 (NCTC10288_00723): Periplasmic oligopeptide-binding protein [K15580]
* oppA (NCTC10288_01455): Periplasmic oligopeptide-binding protein [K15580]
* mppA_2 (NCTC10288_01946): peptide ABC transporter peptide-binding protein [K15580]
* dppA (NCTC10288_02331): iron ABC transporter substrate-binding protein [K15580]
* dppB (NCTC10288_02332): iron ABC transporter permease [K15581]
* dppC (NCTC10288_02333): iron ABC transporter permease [K15582]
* dppD (NCTC10288_02334): iron ABC transporter ATP-binding protein [K10823, K15583]
* fecS (NCTC10288_02172): iron ABC transporter substrate-binding protein [K25286]
* mntA (NCTC10288_02197): manganese ABC transporter substrate-binding lipoprotein [K11707]
* mntO (NCTC10288_02199): manganese ABC transport system membrane protein [K11708]
* mntC (NCTC10288_02200): manganese ABC transport system membrane protein [K11709]
* mntB_2 (NCTC10288_02198): manganese ABC transport system, ATP-binding protein [K11710; EC 7.2.2.5]
* bioY (NCTC10288_00977): BioY family protein [K03523]
* bioN (NCTC10288_00975): ABC transport system, permease [K16783]
* bioM (NCTC10288_00976): ABC transport system, ATP-binding protein [K16784; EC 7.6.2.-]
* ykoC (NCTC10288_02158): permease of the major facilitator superfamily [K16785]
* NCTC10288_02436: ABC transport system, permease [K09690]
* tagH_2 (NCTC10288_02437): ABC transport system, ATP-binding protein [K09691; EC 7.5.2.14]
* tagH_1 (NCTC10288_00693): ABC transporter ATP-binding protein [K09693; EC 7.5.2.4]
* NCTC10288_00105: Macrolide export ATP-binding/permease macB [K09813]
* macB_1 (NCTC10288_00106): ABC transporter ATP-binding protein [K09814; EC 7.6.2.-]
* NCTC10288_01655: hypothetical membrane protein [K20491]
* cysA (NCTC10288_01654): ABC transporter ATP-binding protein [K20490]
* ftsX (NCTC10288_01801): cell division protein FtsX [K09811]
* ftsE (NCTC10288_01802): cell division ATP-binding protein [K09812]
* novA1 (NCTC10288_00239): lipid [K18887]
* msbA (NCTC10288_00238): ABC transport system, ATP-binding protein [K18888]
* NCTC10288_00673: ABC transport system, ATPase and permease component [K16012]
* cydD (NCTC10288_00674): ATP-binding/permease protein cydD [K16013]
